Propanoate degradation in Nocardia neocaledoniensis

Class: Organic acid metabolism. Proteins placed by automatic annotation (unreviewed entries).

Member: aconitate hydratase (EC 4.2.1.3); 2-methylisocitrate dehydratase (EC 4.2.1.99). Genes: DFR69_101165 (A0A317NZS9)
  citrate = D-threo-isocitrate [RHEA:10336]
  (2S,3R)-3-hydroxybutane-1,2,3-tricarboxylate = 2-methyl-cis-aconitate + H2O [RHEA:17941]
Member: 2-methylisocitrate dehydratase (EC 4.2.1.99). Genes: leuC (DFR69_101760, A0A317P1C3)
  (2S,3R)-3-hydroxybutane-1,2,3-tricarboxylate = 2-methyl-cis-aconitate + H2O [RHEA:17941]
